Expression and Processing of Neurotrophins

Organism: Sus scrofa
Source: Reactome R-SSC-9036866

Inferred computationally, by protein orthology, from the curated human pathway; names of forms and residue numbers follow that pathway's proteins.

Parent pathway: Signaling by NTRKs
Contains the pathways:
- NGF processing

PMID: 12671646, 10818141, 25491371, 11253356, 22367796, 12787574, 8603699, 23254191, 12970359, 16062169

Genes (sub-pathways included) (4): FURIN, NGF, PCSK5, PCSK6